Netrin-UNC5B signaling
Gallus gallus pathway, WikiPathways WP4747
This pathway was inferred from Homo sapiens pathway WP4747.gpml (WP4747_r129741) with a 82.0% conversion rate.
Classified as: cancer; cancer pathway

UNC-5 Homolog B (UNC5B) is a member of the dependence receptor family. It can induce two opposite intracellular signaling cascades depending on the presence or absence of the ligand and is thus capable of driving two opposing processes. UNC5B signaling has been implicated in several cancers, where it promotes cell death in the absence of its ligand netrin-1 and increases cell survival in its presence. In addition, inhibition of the ligand has been reported to decrease invasiveness and angiogenesis in tumors. UNC5B signaling pathway has also been reported to be involved in several processes such as neural development, developmental angiogenesis and inflammatory processes. Interaction of UNC5B with netrins activates various signaling modules including ERK1/ERK2, p38 MAPK signaling and PI3k-AKT pathway modules

Interactions (the order is not curated; it follows the arrows of the diagram):
1. NTN4 leads to NEO1
2. PTK2B leads to UNC5B {P}
3. UNC5B {P} leads to ROBO4
4. UNC5B {P} leads to CDH5 (dashed line)
5. UNC5B {P} leads to KDR {Y951} (dashed line)
6. UNC5B {P} leads to UNC5B
7. UNC5B {P} leads to PTPN11
8. UNC5B {P} leads to PTK2 {Y576, Y397} (dashed line)
9. UNC5B {P} leads to SRC {P}
10. UNC5B {P} leads to SRC {P} (dashed line)
11. UNC5B {P} leads to INPP5D
12. UNC5B {P} leads to RAC1 (dashed line)
13. UNC5B {P} leads to FYN {P}
14. UNC5B {P} leads to PRKCA
15. UNC5B {P} leads to RGMA
16. UNC5B {P} leads to PLEKHH1
17. UNC5B {P} leads to DCSTAMP
18. UNC5B {P} leads to PPP1CA {Y307}
19. UNC5B {P} leads to AGAP2 {S472, Y}
20. UNC5B {P} leads to NEO1
21. UNC5B {P} leads to RHOA (dashed line)
22. UNC5B {P} leads to DAPK1 {S308}
23. UNC5B {P} leads to PPP2R1B
24. UNC5B {P} leads to ARHGEF12 {P}
25. UNC5B {P} leads to PPP1CA
26. UNC5B {P} leads to TP53 (dashed line)
27. UNC5B {P} leads to YAP1 {S127, S397}
28. UNC5B {P} leads to KIAA1524
29. UNC5B {P} -> NOV (transcription/translation) (this step -> RGMA (transcription/translation); this step -> NEO1 (transcription/translation); this step -> RLF (transcription/translation); this step -> CCL2 (transcription/translation); this step -> PTPA (transcription/translation); this step -> ARHGEF12 (transcription/translation); this step -> TNF (transcription/translation); this step -> IL1A (transcription/translation); this step -> IL10 (transcription/translation); this step -> COL1A1 (transcription/translation); this step -> ALPL (transcription/translation); this step -> ICAM1 (transcription/translation); this step -> VCAM1 (transcription/translation); this step -> SELE (transcription/translation); dashed line)
30. PTPN11 leads to PIK3CA (dashed line)
31. PTPN11 leads to RAF1 {P} (dashed line)
32. PIK3CA leads to AKT1 {S473} (dashed line)
33. AKT1 {S473} leads to AGAP2 {S472, Y}
34. AKT1 {S473} leads to MYF5 (dashed line)
35. RAF1 {P} leads to MAP2K1 {Y218, Y222} (dashed line)
36. RAF1 {P} leads to MAP2K2 {Y226, T394, Y222} (dashed line)
37. MAP2K2 {Y226, T394, Y222} leads to MAPK3 {T185, Y187, P} (dashed line)
38. MAP2K2 {Y226, T394, Y222} leads to MAPK3 {Y204, P, T202} (dashed line)
39. MAPK3 {T185, Y187, P} leads to JUN {S73} (dashed line)
40. MAPK3 {T185, Y187, P} leads to KIAA1524 (dashed line)
41. JUN {S73} leads to JUN (dashed line)
42. JUN -> ITGB4 (transcription/translation) (dashed line)
43. ITGB4 leads to [Pancreatic ductal adenocarcinoma tumorigenesis] (dashed line)
44. PTK2 {Y576, Y397} leads to [NOS] (dashed line)
45. PTK2 {Y576, Y397} leads to ARHGEF12 {P}
46. PTK2 {Y576, Y397} leads to MYF5 (dashed line)
47. [NOS] leads to [NO] (dashed line)
48. SRC {P} leads to RAF1 {P} (dashed line)
49. RAC1 leads to MAPK3 {T185, Y187, P} (dashed line)
50. FYN {P} leads to AGAP2 {S472, Y}
51. FYN {P} leads to AKT1 {S473} (dashed line)
52. PRKCA leads to RAF1 {P} (dashed line)
53. PRKCA leads to MAPK14 {P} (dashed line)
54. PPP1CA {Y307} leads to DAPK1 {S308}
55. PPP1CA {Y307} leads to PPP1CA (promoted by [NO])
56. DAPK1 {S308} leads to PPP1CA {Y307}
57. DAPK1 {S308} leads to DAPK1 {S308}
58. DAPK1 {S308} leads to PPP2R1B
59. DAPK1 {S308} leads to CASP3 (dashed line)
60. DAPK1 {S308} inhibits TP53
61. TP53 -> UNC5B (transcription/translation) (dashed line)
62. UNC5B leads to [Promotes adhesion in vascular smooth muscle cells] (dashed line)
63. PPP1CA inhibits MAPK3 {T185, Y187, P}
64. PPP1CA inhibits MAPK3 {Y204, P, T202}
65. YAP1 {S127, S397} leads to PPP1CA
66. YAP1 {S127, S397} leads to YAP1 (dashed line)
67. NOV leads to [Chondrocyte proliferation, differentiation and cell adhesion] (dashed line)
68. CY <-> NU
69. PTPA leads to [Tumor supressor] (dashed line)
70. ARHGEF12 leads to [Osteoclast differentiation] (dashed line)
71. RGMA leads to [Osteoclast differentiation] (dashed line)
72. NEO1 leads to [Osteoclast differentiation] (dashed line)
73. IL1A leads to [Immune responses, inflammation and hematopoiesis] (dashed line)
74. CCL2 leads to [Chemotactic activity in monocytes and basophils] (dashed line)
75. VCAM1 leads to [Leukocyte-endothelial cell adhesion] (dashed line)
76. SELE leads to [Cell adhesion] (dashed line)
77. RLF leads to [Inflammation, B-cell maturation] (dashed line)
78. IL10 leads to [B cell survival and proliferation] (dashed line)
79. ICAM1 leads to [Cell adhesion] (dashed line)
80. COL1A1 leads to [Osteogenic differentiation] (dashed line)
81. TNF leads to [Regulation of cell proliferation and differentiation] (dashed line)
82. ALPL leads to [Bone mineralization] (dashed line)

Also drawn, without a connecting line: NTN3; NTN1; RAF1

Genes and proteins (45): RAF1, NTN1, NTN3, NTN4, DAPK1, PPP1CA, NEO1, ARHGEF12, RGMA, DCSTAMP, PRKCA, SRC, KIAA1524, FYN, YAP1, INPP5D, PLEKHH1, PTPN11, AKT1, JUN, PTK2B, MYF5, TP53, PIK3CA, RAC1, RHOA, UNC5B, ITGB4, RLF, PTK2, MAP2K1, MAP2K2, MAPK3, NOV, PTPA, IL10, COL1A1, ALPL, VCAM1, SELE, MAPK14, CASP3, ROBO4, KDR, CDH5

Linked pathways: Pancreatic ductal adenocarcinoma tumorigenesis; NOS; NO; Promotes adhesion in vascular smooth muscle cells; Chondrocyte proliferation, differentiation and cell adhesion; Tumor supressor; Osteoclast differentiation; Inflammation, B-cell maturation; Chemotactic activity in monocytes and basophils; Regulation of cell proliferation and differentiation; Immune responses, inflammation and hematopoiesis; B cell survival and proliferation; Osteogenic differentiation; Bone mineralization; Cell adhesion; Leukocyte-endothelial cell adhesion
Diagram labels: Netrin-UNC5B signaling; Netrins; LEGEND; Protein; mRNA; Cytoplasm; Auto catalysis; Dephosphorylation; Inhibition; Translocation; Induced activation; Induced catalysis; Nucleus
References:
- Liu J et al. (2014) PKC α regulates netrin-1/UNC5B-mediated survival pathway in bladder cancer. BMC Cancer. PMID 24528886
- Wang J et al. (2017) Neuroprotection Exerted by Netrin-1 and Kinesin Motor KIF1A in Secondary Brain Injury following Experimental Intracerebral Hemorrhage in Rats. Front Cell Neurosci. PMID 29375318
- Mediero A et al. (2015) Netrin-1 is a critical autocrine/paracrine factor for osteoclast differentiation. J Bone Miner Res. PMID 25483983
- Tadagavadi RK et al. (2010) Netrin-1 regulates Th1/Th2/Th17 cytokine production and inflammation through UNC5B receptor and protects kidney against ischemia-reperfusion injury. J Immunol. PMID 20693423
- Wang W et al. (2008) Netrin-1 and kidney injury. I. Netrin-1 protects against ischemia-reperfusion injury of the kidney. Am J Physiol Renal Physiol. PMID 18216145
- Qi Q et al. (2015) Netrin-1 exerts oncogenic activities through enhancing Yes-associated protein stability. Proc Natl Acad Sci U S A. PMID 26039999
- van Gils JM et al. (2012) The neuroimmune guidance cue netrin-1 promotes atherosclerosis by inhibiting the emigration of macrophages from plaques. Nat Immunol. PMID 22231519
- Guenebeaud C et al. (2010) The dependence receptor UNC5H2/B triggers apoptosis via PP2A-mediated dephosphorylation of DAP kinase. Mol Cell. PMID 21172653
- Mille F et al. (2009) Interfering with multimerization of netrin-1 receptors triggers tumor cell death. Cell Death Differ. PMID 19543238
- Hayano Y et al. (2014) Netrin-4 regulates thalamocortical axon branching in an activity-dependent fashion. Proc Natl Acad Sci U S A. PMID 25288737
- Huang X et al. (2002) MAX-1, a novel PH/MyTH4/FERM domain cytoplasmic protein implicated in netrin-mediated axon repulsion. Neuron. PMID 12062040
- Hayano Y et al. (2016) Dorsal horn interneuron-derived Netrin-4 contributes to spinal sensitization in chronic pain via Unc5B. J Exp Med. PMID 27856613
- Wang W et al. (2009) Netrin-1 increases proliferation and migration of renal proximal tubular epithelial cells via the UNC5B receptor. Am J Physiol Renal Physiol. PMID 19211685
- Lejmi E et al. (2008) Netrin-4 inhibits angiogenesis via binding to neogenin and recruitment of Unc5B. Proc Natl Acad Sci U S A. PMID 18719102
- Hata K et al. (2009) Unc5B associates with LARG to mediate the action of repulsive guidance molecule. J Cell Biol. PMID 19273616
- Koch AW et al. (2011) Robo4 maintains vessel integrity and inhibits angiogenesis by interacting with UNC5B. Dev Cell. PMID 21238923
- Lejmi E et al. (2014) Netrin-4 promotes mural cell adhesion and recruitment to endothelial cells. Vasc Cell. PMID 24472220
- Lv J et al. (2015) Netrin-1 induces the migration of Schwann cells via p38 MAPK and PI3K-Akt signaling pathway mediated by the UNC5B receptor. Biochem Biophys Res Commun. PMID 26116534
- An XZ et al. (2016) Netrin-1 suppresses the MEK/ERK pathway and ITGB4 in pancreatic cancer. Oncotarget. PMID 27034160
- Bhat SA et al. (2019) A network map of netrin receptor UNC5B-mediated signaling. J Cell Commun Signal. PMID 30084000
- Ren XR et al. (2008) Tyrosine phosphorylation of netrin receptors in netrin-1 signaling. Neurosignals. PMID 18253061
- Zhang F et al. (2016) The Robo4 cytoplasmic domain is dispensable for vascular permeability and neovascularization. Nat Commun. PMID 27882935
- Wang H et al. (1999) Netrin-3, a mouse homolog of human NTN2L, is highly expressed in sensory ganglia and shows differential binding to netrin receptors. J Neurosci. PMID 10366627
- Tanikawa C et al. (2003) p53RDL1 regulates p53-dependent apoptosis. Nat Cell Biol. PMID 12598906
- Llambi F et al. (2005) The dependence receptor UNC5H2 mediates apoptosis through DAP-kinase. EMBO J. PMID 15729359
- Llambi F et al. (2001) Netrin-1 acts as a survival factor via its receptors UNC5H and DCC. EMBO J. PMID 11387206
- Tomizawa K et al. (2003) Oxytocin improves long-lasting spatial memory during motherhood through MAP kinase cascade. Nat Neurosci. PMID 12598900
- Sato T et al. (2017) Functional Roles of Netrin-1 in Osteoblast Differentiation. In Vivo. PMID 28438858
- He K et al. (2011) Akt-phosphorylated PIKE-A inhibits UNC5B-induced apoptosis in cancer cell lines in a p53-dependent manner. Mol Biol Cell. PMID 21460185
- Tang X et al. (2008) Netrin-1 mediates neuronal survival through PIKE-L interaction with the dependence receptor UNC5B. Nat Cell Biol. PMID 18469807